L-methionine biosynthesis via de novo pathway in Mycolicibacterium chlorophenolicum

Class: Amino-acid biosynthesis. Proteins placed by automatic annotation (unreviewed entries).

Sub-pathway: L-homocysteine from O-succinyl-L-homoserine
Step 1 of 1. Genes: metZ (MCHLDSM_02784, A0A0J6VZY5)
  O-succinyl-L-homoserine + hydrogen sulfide = L-homocysteine + succinate [RHEA:27826]

Sub-pathway: L-homoserine from L-aspartate
Step 1 of 3: aspartate kinase (EC 2.7.2.4). Genes: ask (MCHLDSM_04852, A0A0J6VI77)
  L-aspartate + ATP = 4-phospho-L-aspartate + ADP [RHEA:23776]
Step 2 of 3: aspartate-semialdehyde dehydrogenase (EC 1.2.1.11). Genes: asd (MCHLDSM_04851, A0A0J6VKH3)
  L-aspartate 4-semialdehyde + phosphate + NADP(+) = 4-phospho-L-aspartate + NADPH + H(+) [RHEA:24284]
Step 3 of 3: homoserine dehydrogenase (EC 1.1.1.3). Genes: hom (MCHLDSM_06350, A0A0J6VBK7)
  L-homoserine + NAD(+) = L-aspartate 4-semialdehyde + NADH + H(+) [RHEA:15757]
  L-homoserine + NADP(+) = L-aspartate 4-semialdehyde + NADPH + H(+) [RHEA:15761]

Sub-pathway: L-methionine from L-homocysteine (MetH route)
Step 1 of 1: methionine synthase (EC 2.1.1.13). Genes: metH (MCHLDSM_03324, A0A0J6YR96)
  (6S)-5-methyl-5,6,7,8-tetrahydrofolate + L-homocysteine = (6S)-5,6,7,8-tetrahydrofolate + L-methionine [RHEA:11172]

Sub-pathway: O-acetyl-L-homoserine from L-homoserine
Step 1 of 1: homoserine O-acetyltransferase (EC 2.3.1.31). Genes: metX (MCHLDSM_04113, A0A0J6VP57)
  L-homoserine + acetyl-CoA = O-acetyl-L-homoserine + CoA [RHEA:13701]
